Glyoxylate and dicarboxylate metabolism in Carsonella ruddii (strain PV)
Subsystem of Path2Models BMID000000140940, a genome-scale metabolic model of Carsonella ruddii (strain PV). It holds 8 reactions and 3 genes.
The model assigns no subsystems; reactions are grouped by the KEGG pathway of their KEGG reaction, so a group may be only a fragment of its pathway. Arrows are two-way because the pipeline did not curate directions.

1. acetyl-CoA:oxaloacetate C-acetyltransferase (thioester-hydrolysing), EC 2.3.3.1, 2.3.3.3, 4.1.3.7
   H2O + acetyl-CoA(4-) + oxaloacetate <-> H(+) + CoA + citrate  (intracellular)

2. citrate hydro-lyase (cis-aconitate-forming), EC 4.2.1.3, 4.2.1.4
   H2O + cis-aconitate(3-) <-> citrate  (intracellular)

3. 10-Formyltetrahydrofolate amidohydrolase, EC 3.5.1.10
   H2O + 10-formyltetrahydrofolate(2-) <-> H(+) + formate + (6S)-5,6,7,8-tetrahydrofolate  (intracellular)

4. 5,10-Methylenetetrahydrofolate:glycine hydroxymethyltransferase, EC 2.1.2.1
   (6R)-5,10-methylenetetrahydrofolate + H2O + glycine <-> L-serine + (6S)-5,6,7,8-tetrahydrofolate  (intracellular)
   Genes: CRP_031 or MetaCyc_GBZ4_32_MONOMER

5. L-Serine:glyoxylate aminotransferase, EC 2.6.1.45
   L-serine + glyoxylate <-> glycine + 3-hydroxypyruvate  (intracellular)
   Genes: CRP_031

6. glycine synthase, EC 1.4.4.2, 1.8.1.4, 2.1.2.10
   glycine + (6S)-5,6,7,8-tetrahydrofolate + NAD(+) <-> NADH(2-) + CO(2) + NH4(+) + (6R)-5,10-methylenetetrahydrofolate  (intracellular)

7. (S)-malate:NAD+ oxidoreductase, EC 1.1.1.299, 1.1.1.37, 1.1.1.38
   H(+) + NADH(2-) + oxaloacetate <-> NAD(+) + (S)-malate  (intracellular)

8. hydrogen-peroxide:hydrogen-peroxide oxidoreductase, EC 1.11.1.21, 1.11.1.6
   2 H2O + dioxygen <-> 2 hydrogen peroxide  (intracellular)
   Genes: MetaCyc_GBZ4_104_MONOMER

Genes: CRP_031, MetaCyc_GBZ4_32_MONOMER, MetaCyc_GBZ4_104_MONOMER